# Glycolysis / Gluconeogenesis - Clostridium baratii
KEGG pathway cbv00010
Organism: Clostridium baratii (Prokaryotes > Bacteria > Clostridia > Clostridium)
The steps and any description are KEGG's general ones. This genome's genes are matched to them by orthology.
Class: Metabolism > Carbohydrate metabolism

Glycolysis (Embden-Meyerhof pathway), glucose => pyruvate (module M00001, complete in this genome)
1. alpha-D-Glucose => alpha-D-Glucose 6-phosphate. ATP + alpha-D-Glucose <=> ADP + alpha-D-Glucose 6-phosphate (R01786, EC 2.7.1.2). Catalysed by glucokinase: U729_705, U729_848.
2. alpha-D-Glucose 6-phosphate <=> D-Fructose 6-phosphate (R13199, EC 5.3.1.9). Catalysed by glucose-6-phosphate isomerase: pgi (U729_1496).
3. D-Fructose 6-phosphate => D-Fructose 1,6-bisphosphate. ATP + D-Fructose 6-phosphate <=> ADP + D-Fructose 1,6-bisphosphate (R00756, EC 2.7.1.11). Catalysed by 6-phosphofructokinase 1: pfkA (U729_762); ATP-dependent phosphofructokinase / diphosphate-dependent phosphofructokinase: U729_118, pfkA1 (U729_2022).
4. D-Fructose 1,6-bisphosphate <=> Glycerone phosphate + D-Glyceraldehyde 3-phosphate (R01068, EC 4.1.2.13). Catalysed by fructose-bisphosphate aldolase, class II: fba (U729_206).
5. Glycerone phosphate <=> D-Glyceraldehyde 3-phosphate. D-Glyceraldehyde 3-phosphate <=> Glycerone phosphate (R01015, EC 5.3.1.1). Catalysed by triosephosphate isomerase (TIM): tpiA (U729_338).
6. D-Glyceraldehyde 3-phosphate <=> 3-Phospho-D-glyceroyl phosphate. D-Glyceraldehyde 3-phosphate + Orthophosphate + NAD+ <=> 3-Phospho-D-glyceroyl phosphate + NADH + H+ (R01061, EC 1.2.1.12). Catalysed by glyceraldehyde 3-phosphate dehydrogenase (phosphorylating): gap (U729_340).
7. 3-Phospho-D-glyceroyl phosphate <=> 3-Phospho-D-glycerate. ATP + 3-Phospho-D-glycerate <=> ADP + 3-Phospho-D-glyceroyl phosphate (R01512, EC 2.7.2.3). Catalysed by phosphoglycerate kinase: U729_339.
8. 3-Phospho-D-glycerate <=> 2-Phospho-D-glycerate. 2-Phospho-D-glycerate <=> 3-Phospho-D-glycerate (R01518, EC 5.4.2.12). Catalysed by 2,3-bisphosphoglycerate-independent phosphoglycerate mutase: gpmI (U729_337); 2,3-bisphosphoglycerate-independent phosphoglycerate mutase: U729_239.
9. 2-Phospho-D-glycerate <=> Phosphoenolpyruvate. 2-Phospho-D-glycerate <=> Phosphoenolpyruvate + H2O (R00658, EC 4.2.1.11). Catalysed by enolase 1/2/3: eno (U729_329).
10. Phosphoenolpyruvate => Pyruvate. ATP + Pyruvate <=> ADP + Phosphoenolpyruvate (R00200, EC 2.7.1.40). Catalysed by pyruvate kinase: pyk (U729_643), pyk (U729_761), pyk (U729_1700), U729_1960.

Further reactions
  Pyruvate <=> Acetyl-CoA. 2 Reduced ferredoxin + Acetyl-CoA + CO2 + 2 H+ <=> 2 Oxidized ferredoxin + Pyruvate + CoA (R01196, EC 1.2.7.1, 1.2.7.11). Catalysed by 2-oxoglutarate/2-oxoacid ferredoxin oxidoreductase subunit alpha: U729_1762; 2-oxoglutarate/2-oxoacid ferredoxin oxidoreductase subunit beta: U729_1761; pyruvate-ferredoxin/flavodoxin oxidoreductase: nifJ (U729_96).
  Enzyme N6-(dihydrolipoyl)lysine <=> Enzyme N6-(lipoyl)lysine. Enzyme N6-(dihydrolipoyl)lysine + NAD+ <=> Enzyme N6-(lipoyl)lysine + NADH + H+ (R07618, EC 1.8.1.4). Catalysed by dihydrolipoyl dehydrogenase: lpdA (U729_2127).
  alpha-D-Glucose <=> beta-D-Glucose (R01602, EC 5.1.3.3). Catalysed by aldose 1-epimerase: U729_514.
  beta-D-Glucose => beta-D-Glucose 6-phosphate. ATP + beta-D-Glucose <=> ADP + beta-D-Glucose 6-phosphate (R01600, EC 2.7.1.2). Catalysed by glucokinase: U729_705, U729_848.
  alpha-D-Glucose 6-phosphate <=> beta-D-Glucose 6-phosphate (R02739, EC 5.3.1.9). Catalysed by glucose-6-phosphate isomerase: pgi.
  alpha-D-Glucose 6-phosphate <=> beta-D-Fructose 6-phosphate (R02740, EC 5.3.1.9). Catalysed by glucose-6-phosphate isomerase: pgi.
  D-Fructose 6-phosphate <=> D-Fructose 1,6-bisphosphate. Diphosphate + D-Fructose 6-phosphate <=> Orthophosphate + D-Fructose 1,6-bisphosphate (R00764, EC 2.7.1.90). Catalysed by ATP-dependent phosphofructokinase / diphosphate-dependent phosphofructokinase: U729_118, pfkA1.
  D-Glyceraldehyde 3-phosphate => 3-Phospho-D-glycerate. D-Glyceraldehyde 3-phosphate + NADP+ + H2O <=> 3-Phospho-D-glycerate + NADPH + H+ (R01058, EC 1.2.1.9). Catalysed by glyceraldehyde-3-phosphate dehydrogenase (NADP+): U729_1747, gapN (U729_1402).
  Pyruvate <=> Phosphoenolpyruvate. ATP + Pyruvate + Orthophosphate <=> AMP + Phosphoenolpyruvate + Diphosphate (R00206, EC 2.7.9.1). Catalysed by pyruvate, orthophosphate dikinase: ppdK (U729_29).
  Acetaldehyde <=> Acetate. Acetaldehyde + NAD+ + H2O <=> Acetate + NADH + H+ (R00710, EC 1.2.1.3). Catalysed by aldehyde dehydrogenase (NAD+): U729_1455.
  (S)-Lactate <=> Pyruvate. (S)-Lactate + NAD+ <=> Pyruvate + NADH + H+ (R00703, EC 1.1.1.27). Catalysed by L-lactate dehydrogenase: U729_878, U729_2036.
  D-Glucose 1-phosphate <=> alpha-D-Glucose 6-phosphate (R00959, EC 5.4.2.2). Catalysed by phosphoglucomutase: pgcA (U729_2882).
  D-Glucose => alpha-D-Glucose 6-phosphate. Protein N(pi)-phospho-L-histidine + D-Glucose <=> Protein histidine + alpha-D-Glucose 6-phosphate (R02738, EC 2.7.1.199). Catalysed by sugar PTS system EIIA component: crr (U729_906); glucose PTS system EIICBA or EIICB component: ptsG (U729_2000).
  Salicin => Salicin 6-phosphate. Protein N(pi)-phospho-L-histidine + Salicin <=> Protein histidine + Salicin 6-phosphate (R04394, EC 2.7.1.-). Catalysed by sugar PTS system EIIA component: crr.
  Salicin 6-phosphate => beta-D-Glucose 6-phosphate. Salicin 6-phosphate + H2O <=> Salicyl alcohol + beta-D-Glucose 6-phosphate (R05134, EC 3.2.1.86). Catalysed by 6-phospho-beta-glucosidase: U729_1581, U729_1737; 6-phospho-beta-glucosidase: gmuD (U729_333), U729_1755, bglH (U729_1026), U729_505, U729_2122, bglH (U729_2153), U729_2275, U729_2411, U729_2742.
  Arbutin => Arbutin 6-phosphate. Protein N(pi)-phospho-L-histidine + Arbutin <=> Protein histidine + Arbutin 6-phosphate (R05132, EC 2.7.1.-). Catalysed by sugar PTS system EIIA component: crr.
  Arbutin 6-phosphate => beta-D-Glucose 6-phosphate. Arbutin 6-phosphate + H2O <=> Hydroquinone + beta-D-Glucose 6-phosphate (R05133, EC 3.2.1.86). Catalysed by 6-phospho-beta-glucosidase: U729_1581, U729_1737; 6-phospho-beta-glucosidase: gmuD, U729_1755, bglH, U729_505, U729_2122, U729_2275, U729_2411, U729_2742.

Modules complete in this genome
  Glycolysis, core module involving three-carbon compounds (M00002)
  Glycolysis (Embden-Meyerhof pathway), glucose => pyruvate (M00001)
  Pyruvate oxidation, pyruvate => acetyl-CoA (M00307)
